MapMan bin: Cellular respiration > oxidative phosphorylation > NADH dehydrogenase complex > module Q (electron output) > component NQO6/PSST
Species: Glycine max
Database: MapMan bin assignment (PLAZA 5.0)
Identifier: 2.4.1.2.3
Parent bin: Cellular respiration > oxidative phosphorylation > NADH dehydrogenase complex > module Q (electron output)

Genes assigned to this bin (3):
- LOC100817153 (NADH dehydrogenase [ubiquinone] iron-sulfur protein 7, mitochondrial)
- LOC100814025 (NADH-quinone oxidoreductase subunit B 1)
- LOC100802267 (NADH dehydrogenase [ubiquinone] iron-sulfur protein 7, mitochondrial)
